A KEGG organism pathway
Organism: Limnobacter profundi (Prokaryotes > Bacteria > Betaproteobacteria > Limnobacter)
The steps and any description are KEGG's general ones. This genome's genes are matched to them by orthology.

## Reaction sequence 1
(1) L-Glutamate => L-Glutamyl 5-phosphate. ATP + L-Glutamate <=> ADP + L-Glutamyl 5-phosphate (R00239, EC 2.7.2.11). Catalysed by glutamate 5-kinase: HKT17_12835.
(2) L-Glutamyl 5-phosphate => L-Glutamate 5-semialdehyde. L-Glutamate 5-semialdehyde + Orthophosphate + NADP+ <=> L-Glutamyl 5-phosphate + NADPH + H+ (R03313, EC 1.2.1.41). Catalysed by glutamate-5-semialdehyde dehydrogenase: HKT17_10995.
(3) L-Glutamate 5-semialdehyde <=> (S)-1-Pyrroline-5-carboxylate. L-Glutamate 5-semialdehyde <=> (S)-1-Pyrroline-5-carboxylate + H2O (R03314). Non-enzymatic.
(4) (S)-1-Pyrroline-5-carboxylate <=> L-Proline. L-Proline + NADP+ <=> (S)-1-Pyrroline-5-carboxylate + NADPH + H+ (R01251, EC 1.5.1.2). Catalysed by pyrroline-5-carboxylate reductase: HKT17_11025.

## Reaction sequence 2
(1) L-Proline => (S)-1-Pyrroline-5-carboxylate. L-Proline + Quinone <=> (S)-1-Pyrroline-5-carboxylate + Hydroquinone (R01253, EC 1.5.5.2). Catalysed by RHH-type transcriptional regulator, proline utilization regulon repressor / proline dehydrogenase / delta 1-pyrroline-5-carboxylate dehydrogenase: HKT17_02245.
(2) (S)-1-Pyrroline-5-carboxylate <=> L-Glutamate 5-semialdehyde. L-Glutamate 5-semialdehyde <=> (S)-1-Pyrroline-5-carboxylate + H2O (R03314). Non-enzymatic.
(3) L-Glutamate 5-semialdehyde => L-Glutamate. L-Glutamate 5-semialdehyde + NADP+ + H2O <=> L-Glutamate + NADPH + H+ (R13148, EC 1.2.1.88). Catalysed by RHH-type transcriptional regulator, proline utilization regulon repressor / proline dehydrogenase / delta 1-pyrroline-5-carboxylate dehydrogenase: HKT17_02245.

## Reaction sequence 3 (genes listed for only part of it)
(1) L-Arginine => Agmatine. L-Arginine <=> Agmatine + CO2 (R00566, EC 4.1.1.19). Catalysed by arginine decarboxylase: HKT17_08210.
(2) Agmatine => Putrescine. Reaction R01157. No gene is listed for this step.
(3) New starting compound: S-Adenosyl-L-methionine => S-Adenosylmethioninamine. Reaction R00178. No gene is listed for this step.
(4) S-Adenosylmethioninamine + Putrescine => Spermidine. S-Adenosylmethioninamine + Putrescine <=> 5'-Methylthioadenosine + Spermidine (R01920, EC 2.5.1.16). Catalysed by spermidine synthase: HKT17_08340.

## Further reactions
* (S)-1-Pyrroline-5-carboxylate <=> L-Proline. L-Proline + NAD+ <=> (S)-1-Pyrroline-5-carboxylate + NADH + H+ (R01248, EC 1.5.1.2). Catalysed by pyrroline-5-carboxylate reductase: HKT17_11025.
* L-Arginine => L-Ornithine. L-Arginine + H2O <=> L-Ornithine + Urea (R00551, EC 3.5.3.1). Catalysed by arginase: rocF (HKT17_02240).
* 4-Guanidinobutanamide => 4-Guanidinobutanoate. 4-Guanidinobutanamide + H2O <=> 4-Guanidinobutanoate + Ammonia (R03180, EC 3.5.1.4). Catalysed by amidase: HKT17_07055, HKT17_09245.
* L-Glutamate 5-semialdehyde => L-Glutamate. L-Glutamate 5-semialdehyde + NAD+ + H2O <=> L-Glutamate + NADH + H+ (R00245, EC 1.2.1.88). Catalysed by RHH-type transcriptional regulator, proline utilization regulon repressor / proline dehydrogenase / delta 1-pyrroline-5-carboxylate dehydrogenase: HKT17_02245.
* (S)-1-Pyrroline-5-carboxylate => L-Glutamate. (S)-1-Pyrroline-5-carboxylate + NAD+ + 2 H2O <=> L-Glutamate + NADH + H+ (R00707, EC 1.2.1.88). Catalysed by RHH-type transcriptional regulator, proline utilization regulon repressor / proline dehydrogenase / delta 1-pyrroline-5-carboxylate dehydrogenase: HKT17_02245.
* L-1-Pyrroline-3-hydroxy-5-carboxylate => Hydroxyproline. Hydroxyproline + NAD+ <=> L-1-Pyrroline-3-hydroxy-5-carboxylate + NADH + H+ (R03291, EC 1.5.1.2). Catalysed by pyrroline-5-carboxylate reductase: HKT17_11025.
* L-1-Pyrroline-3-hydroxy-5-carboxylate => Hydroxyproline. Hydroxyproline + NADP+ <=> L-1-Pyrroline-3-hydroxy-5-carboxylate + NADPH + H+ (R03293, EC 1.5.1.2). Catalysed by pyrroline-5-carboxylate reductase: HKT17_11025.
* L-4-Hydroxyglutamate semialdehyde => L-erythro-4-Hydroxyglutamate. L-erythro-4-Hydroxyglutamate + NADH + H+ <=> L-4-Hydroxyglutamate semialdehyde + NAD+ + H2O (R05051, EC 1.2.1.88). Catalysed by RHH-type transcriptional regulator, proline utilization regulon repressor / proline dehydrogenase / delta 1-pyrroline-5-carboxylate dehydrogenase: HKT17_02245.
* L-erythro-4-Hydroxyglutamate => (4R)-4-Hydroxy-2-oxoglutarate. L-erythro-4-Hydroxyglutamate + 2-Oxoglutarate <=> (4R)-4-Hydroxy-2-oxoglutarate + L-Glutamate (R05052, EC 2.6.1.1). Catalysed by aspartate aminotransferase: HKT17_05345.
* L-1-Pyrroline-3-hydroxy-5-carboxylate => L-erythro-4-Hydroxyglutamate. L-1-Pyrroline-3-hydroxy-5-carboxylate + NAD+ + 2 H2O <=> L-erythro-4-Hydroxyglutamate + NADH + H+ (R04444, EC 1.2.1.88). Catalysed by RHH-type transcriptional regulator, proline utilization regulon repressor / proline dehydrogenase / delta 1-pyrroline-5-carboxylate dehydrogenase: HKT17_02245.
* L-1-Pyrroline-3-hydroxy-5-carboxylate => L-erythro-4-Hydroxyglutamate. L-1-Pyrroline-3-hydroxy-5-carboxylate + NADP+ + 2 H2O <=> L-erythro-4-Hydroxyglutamate + NADPH + H+ (R04445, EC 1.2.1.88). Catalysed by RHH-type transcriptional regulator, proline utilization regulon repressor / proline dehydrogenase / delta 1-pyrroline-5-carboxylate dehydrogenase: HKT17_02245.
* L-Ornithine <=> L-Proline. L-Ornithine <=> L-Proline + Ammonia (R00671, EC 4.3.1.12). Catalysed by ornithine cyclodeaminase: HKT17_02235.
* Peptide => L-Proline. Peptide + H2O <=> L-Proline + Peptide (R00135, EC 3.4.11.5). Catalysed by proline iminopeptidase: HKT17_08230.

The pathway described above: Arginine and proline metabolism - Limnobacter profundi
KEGG pathway limn00330
Class: Metabolism > Amino acid metabolism

## Modules complete in this genome
* Proline biosynthesis, glutamate => proline (M00015)
* Proline degradation, proline => glutamate (M00970)
